Membrane Metabolism in Hyphomonas atlantica 22II1 22F38
Subsystem of EMBL GEMs Hyphomonas atlantica 22II1 22F38, a genome-scale metabolic model of Hyphomonas atlantica 22II1 22F38. It holds 10 reactions and 1 gene.
The model file names no subsystems; reactions are grouped by the subsystem or pathway that their identifiers have in BiGG, VMH, KEGG or MetaCyc, so a group may be only a fragment of its pathway.

- 3 H+ + (S)-Methylmalonyl-CoA + 2 NADPH + Arachidic acid → CO2 + CoA + H2O + 2 NADP+ + Methyl behenic acid in the cytosol. FASm220, encoded by WP_051602390.1.
- 3 H+ + (S)-Methylmalonyl-CoA + 2 NADPH + Methyl behenic acid → CO2 + CoA + H2O + 2 NADP+ + Dimethyl lignoceric acid in the cytosol. FASm240, encoded by WP_051602390.1.
- 3 H+ + (S)-Methylmalonyl-CoA + 2 NADPH + Dimethyl lignoceric acid → CO2 + CoA + H2O + 2 NADP+ + Tri-methyl hexacosanoate in the cytosol. FASm260, encoded by WP_051602390.1.
- 3 H+ + (S)-Methylmalonyl-CoA + 2 NADPH + Tri-methyl hexacosanoate → CO2 + CoA + H2O + 2 NADP+ + Tetra-methyl octacosanoate in the cytosol. FASm280, encoded by WP_051602390.1.
- 2 H+ + 2 Tetra-methyl octacosanoate + Phthiocerol A → 2 H2O + Phthiocerol dimycocerosate A (Mtb) in the cytosol. PDIMAS, no gene assigned.
- 5 L Glutamyl L alanine → L-Alanine + 5-Oxoproline in the cytosol. GGLUCT2, no gene assigned.
- 14 H+ + 2 Malonyl-CoA + 2 (S)-Methylmalonyl-CoA + 10 NADPH + Eicosanoyl-ACP (n-C20:0) → 2 CO2 + 4 CoA + 5 H2O + 10 NADP+ + Phthiocerol precursor bound ACP in the cytosol. PREPTHS, no gene assigned.
- H2O + Phthiocerol precursor bound ACP → Acyl carrier protein + H+ + Phthiocerol precursor in the cytosol. PREPHACPH, no gene assigned.
- H+ + Phthiocerol precursor → CO2 + Phthiodolone in the cytosol. PHTHDLS, no gene assigned.
- S-Adenosyl-L-methionine + NADPH + Phthiodolone → S-Adenosyl-L-homocysteine + NADP+ + Phthiocerol A in the cytosol. PHTHS, no gene assigned.